# Photosynthesis > photophosphorylation > photosystem II > PS-II complex > component PsbK

Organism: Arabidopsis thaliana
Source: MapMan bin assignment (Mercator4 X4, Ensembl Plants 39)

Genes assigned to this bin (1):
- psbK (photosystem II protein K)

Identifier: 1.1.1.2.5
Parent bin: Photosynthesis > photophosphorylation > photosystem II > PS-II complex
